Riboflavin biosynthesis in Streptomyces turgidiscabies Car8

Class: Cofactor biosynthesis. Proteins placed by automatic annotation (unreviewed entries).

Sub-pathway: 2-hydroxy-3-oxobutyl phosphate from D-ribulose 5-phosphate
Step 1 of 1: 3,4-dihydroxy-2-butanone-4-phosphate synthase (EC 4.1.99.12); GTP cyclohydrolase II (EC 3.5.4.25). Genes: ribB (STRTUCAR8_02152, L7F6H1)
  D-ribulose 5-phosphate = (2S)-2-hydroxy-3-oxobutyl phosphate + formate + H(+) [RHEA:18457]
  GTP + 4 H2O = 2,5-diamino-6-hydroxy-4-(5-phosphoribosylamino)-pyrimidine + formate + 2 phosphate + 3 H(+) [RHEA:23704]

Sub-pathway: 5-amino-6-(D-ribitylamino)uracil from GTP
Step 1 of 4: GTP cyclohydrolase II (EC 3.5.4.25). Genes: ribA_1 (STRTUCAR8_05926, L7EZH2), ribA_2 (STRTUCAR8_08981, L7FJ14)
  GTP + 4 H2O = 2,5-diamino-6-hydroxy-4-(5-phosphoribosylamino)-pyrimidine + formate + 2 phosphate + 3 H(+) [RHEA:23704]
Step 2 of 4: diaminohydroxyphosphoribosylaminopyrimidine deaminase (EC 3.5.4.26); 5-amino-6-(5-phosphoribosylamino)uracil reductase (EC 1.1.1.193). Genes: STRTUCAR8_05928 (L7EZZ0)
  2,5-diamino-6-hydroxy-4-(5-phosphoribosylamino)-pyrimidine + H2O + H(+) = 5-amino-6-(5-phospho-D-ribosylamino)uracil + NH4(+) [RHEA:21868]
  5-amino-6-(5-phospho-D-ribitylamino)uracil + NADP(+) = 5-amino-6-(5-phospho-D-ribosylamino)uracil + NADPH + H(+) [RHEA:17845]

Sub-pathway: riboflavin from 2-hydroxy-3-oxobutyl phosphate and 5-amino-6-(D-ribitylamino)uracil
Step 1 of 2: 6,7-dimethyl-8-ribityllumazine synthase (EC 2.5.1.78). Genes: ribH (STRTUCAR8_02151, L7F5R4)
  (2S)-2-hydroxy-3-oxobutyl phosphate + 5-amino-6-(D-ribitylamino)uracil = 6,7-dimethyl-8-(1-D-ribityl)lumazine + phosphate + 2 H2O + H(+) [RHEA:26152]
